Menaquinone biosynthesis in Cuniculiplasma divulgatum PM4 JCM 30641

Genome GCF_900090055.1 (Thermoplasmatota); 5 of 12 orthologous groups present.

- MenH, 2-succinyl-6-hydroxy-2,4-cyclohexadiene-1-carboxylate synthase (COG0596; EC 4.2.99.20): CPM_RS02495 (WP_077075982.1, 235 aa), CPM_RS05475 (WP_021789507.1, 202 aa), CPM_RS05865 (WP_077076376.1, 272 aa)
  5-enolpyruvoyl-6-hydroxy-2-succinyl-cyclohex-3-ene-1-carboxylate = (1R,6R)-6-hydroxy-2-succinyl-cyclohexa-2,4-diene-1-carboxylate + pyruvate
- MenE/FadK, O-succinylbenzoic acid-CoA ligase (COG0318; EC 6.2.1.26): CPM_RS00455 (WP_021789390.1, 530 aa), CPM_RS04025 (WP_077076160.1, 534 aa), CPM_RS05250 (WP_021790011.1, 566 aa), CPM_RS05860 (WP_277868698.1, 468 aa), CPM_RS09060 (WP_171970484.1, 471 aa)
  2-succinylbenzoate + ATP + CoA = 2-succinylbenzoyl-CoA + AMP + diphosphate
- FadM, 1,4-dihydroxy-2-naphthoyl-CoA hydrolase (COG0824; EC 3.1.2.28): CPM_RS06525 (WP_077076457.1, 136 aa)
  1,4-dihydroxy-2-naphthoyl-CoA + H2O = 1,4-dihydroxy-2-naphthoate + CoA + H(+)
- MqnA, Chorismate dehydratase (COG1427; EC 4.2.1.151): CPM_RS02445 (WP_077075974.1, 259 aa)
  chorismate = 3-[(1-carboxyvinyl)-oxy]benzoate + H2O
- MqnD, 1,4-dihydroxy-6-naphtoate synthase (COG2107; EC 4.1.-.-): CPM_RS08225 (WP_077076635.1, 271 aa)
Not found in this genome: MenF (COG1169), MenD (COG1165), MenC (COG1441), MenB (COG0447), MenA (COG1575), Add (COG1816), MtnN (COG0775)
